7,8-dihydroneopterin triphosphate biosynthesis in Gordonia sputi NBRC 100414

Class: Cofactor biosynthesis. Proteins placed by automatic annotation (unreviewed entries).

Sub-pathway: 7,8-dihydroneopterin triphosphate from GTP
Step 1 of 1: GTP cyclohydrolase I (EC 3.5.4.16). Genes: folE (GOSPT_103_00600, H5U425)
  GTP + H2O = 7,8-dihydroneopterin 3'-triphosphate + formate + H(+) [RHEA:17473]
